EMBL GEMs Brenneria goodwinii OBR1: Central Metabolism
Organism: Brenneria goodwinii OBR1
4 reactions and 4 genes.
The model file names no subsystems; reactions are grouped by the subsystem or pathway that their identifiers have in BiGG, VMH, KEGG or MetaCyc, so a group may be only a fragment of its pathway.

- H+ + NADPH + Succinic semialdehyde <-> Gamma-hydroxybutyrate + NADP+ in the cytosol. Gamma-hydroxybutyrate dehydrogenase (NADPH) (EC 1.1.1.-, 1.1.1.), encoded by WP_048638297.1.
- Gamma-hydroxybutyrate + Succinyl-CoA <-> Succinate + 4-Hydroxybutanoyl-CoA in the cytosol. 3-oxoacid CoA-transferase (Succinyl-CoA: 4-hydroxybutanoate), no gene assigned.
- Myo-Inositol + NAD+ -> H+ + NADH + 2-Inosose in the cytosol. Inositol 2-dehydrogenase (EC 1.1.1.18), encoded by ACN28R_RS03600 or WP_048638184.1.
- Vinylacetyl-CoA <-> Crotonoyl-CoA in the cytosol. Vinylacetyl-CoA Delta-isomerase (EC 5.3.3.3), encoded by ACN28R_RS04190.

Genes: WP_048638297.1, ACN28R_RS03600, WP_048638184.1, ACN28R_RS04190